One subsystem of Gut microbiome atlas model msp_1360, a genome-scale metabolic model of unclassified Coprobacter (metagenomic species pangenome msp_1360): 10 reactions.
The model file names no subsystems; reactions are grouped by the subsystem or pathway that their identifiers have in BiGG, VMH, KEGG or MetaCyc, so a group may be only a fragment of its pathway.

reaction | equation | compartment | EC | gene rule | PMID
D-Glucitol:NAD+ 2-oxidoreductase | NAD + Sorbitol <=> NADH + H+ + D-Fructose | cytosol | 1.1.1.14, 1.1.1.15 | - | -
L-Fuculose-1-phosphate lactaldehyde-lyase | L-Fuculose1-phosphate <=> Glycerone-phosphate + L-Lactaldehyde | cytosol | 4.1.2.17 | - | -
D-Fructose 1-phosphate D-glyceraldehyde-3-phosphate-lyase | D-fructose-1-phosphate => Glycerone-phosphate + D-Glyceraldehyde | cytosol | 4.1.2.13 | - | -
ATP:L-rhamnulose 1-phosphotransferase | ATP + L-Rhamnulose <=> ADP + L-Rhamnulose 1-phosphate | cytosol | 2.7.1.5 | - | -
rxn02313 | NADPH + H+ + L-Sorbose 1P => NADP + Sorbitol 6-phosphate | cytosol | 1.1.1.- | - | -
Protein-N(pai)-phosphohistidine:sugar N(pai)-phosphotransferase | H+ + D-Mannose + Protein N-pros-phosphohistidine => D-mannose-6-phosphate + Protein histidine | cytosol | 2.7.1.69 | - | -
D-Mannose 6-phosphate 1,6-phosphomutase | D-mannose-6-phosphate <=> D-Mannose1-phosphate | cytosol | 5.4.2.8 | - | -
GTP:alpha-D-mannose-1-phosphate guanylyltransferase | GTP + D-Mannose1-phosphate <=> PPi + GDP-mannose | cytosol | 2.7.7.13 | - | -
GDPmannose 4,6-hydro-lyase | GDP-mannose => H2O + GDP-4-dehydro-D-rhamnose | cytosol | 4.2.1.47 | - | -
GDP-L-fucose:NADP+ 4-oxidoreductase (3,5-epimerizing) | NADPH + H+ + GDP-4-dehydro-D-rhamnose => NADP + GDP-L-fucose | cytosol | 1.1.1.271 | - | -

Subsystem: Fructose and mannose metabolism